pyruvate fermentation to ethanol II

Organism: Zea mays NC358
Source: MaizeGDB_E2P2_NC358 E2P2 pathway table (computationally predicted pathway/genome database)

Identifier: PWY-5486
Synonyms: pyruvic acid fermentation to ethanol II
Pathway class: Pyruvate Fermentation to Ethanol
Linked pathways: pyruvate -> chitin deacetylation
Evidence in the reference record: computational

Summary (from the reference record of this pathway):
Plants need to be able to survive under low oxygen conditions, for example, during flooding. In order to be able to maintain glycolysis under these conditions, they need to regenerate NAD+ through fermentation. There is evidence for the presence of the two enzymes required for the conversion of pyruvate to ethanol via an acetaldehyde intermediate in Arabidopsis [PMID 12857811]. In general, this is a common natural pathway that is also used for the generation of alcoholic beverages and breads. The enzyme pyruvate decarboxylase (PDC) catalyzes the key step of this pathway. This enzyme is common in higher plants and fungi, but is rare in prokaryotes, and completely absent in animals[PMID 9655927]. The only prokaryotes in which PDC activity has been confirmed (as of 2007) are Zymomonas mobilis, Sarcina ventriculi, Clostridium botulinum, Acetobacter species and Erwinia amylovora. While the pathway in mostly known for its occurence in yeast, it is also common in higher plants upon conditions of oxygen deprivation caused by flooding (see sucrose degradation II (sucrose synthase)). General Background This pathway describes a fermentation of pyruvate to ethanol, a common natural pathway that is also used for the generation of alcoholic beverages and breads. The enzyme ENZRXN-12106 (PDC) catalyzes the key step of this pathway. This enzyme is common in higher plants and fungi, but is rare in prokaryotes, and completely absent in animals [PMID 9655927]. The only prokaryotes in which PDC activity has been confirmed (as of 2007) are Zymomonas mobilis, Clostridium ventriculi, Clostridium botulinum, Acetobacter species and Erwinia amylovora. While the pathway in mostly known for its occurence in yeast, it is also common in higher plants upon conditions of oxygen deprivation caused by flooding (see sucrose degradation II (sucrose synthase)).

Reaction steps:
1. H+ + pyruvate => acetaldehyde + CO2 (EC 4.1.1.1; RXN-6161)
   enzyme: pyruvate decarboxylase, encoded by Zm00037ab006940, Zm00037ab013950, Zm00037ab335590, Zm00037ab340300, Zm00037ab356110
2. acetaldehyde + NADH + H+ <=> ethanol + NAD+ (EC 1.1.1.1; ALCOHOL-DEHYDROG-RXN)
   enzyme: alcohol dehydrogenase, encoded by Zm00037ab007110, Zm00037ab007120, Zm00037ab026750, Zm00037ab026760, Zm00037ab056770, Zm00037ab169550, Zm00037ab186980, Zm00037ab261960

Genes (13): Zm00037ab006940, Zm00037ab013950, Zm00037ab335590, Zm00037ab340300, Zm00037ab356110, Zm00037ab007110, Zm00037ab007120, Zm00037ab026750, Zm00037ab026760, Zm00037ab056770, Zm00037ab169550, Zm00037ab186980, Zm00037ab261960
